# Ubiquinone and other terpenoid-quinone biosynthesis - Wolbachia endosymbiont of Aedes albopictus
KEGG pathway weq00130
Organism: Wolbachia endosymbiont of Aedes albopictus (Prokaryotes > Bacteria > Alphaproteobacteria > Wolbachia)
Genes are placed on KEGG's reference pathway by orthology. The organism may not use every step.
Class: Metabolism > Metabolism of cofactors and vitamins

[Ubiquinone biosynthesis, prokaryotes, chorismate (+ polyprenyl-PP) => ubiquinol (module M00117, partly present)]
1) Chorismate <=> 4-Hydroxybenzoate. Reaction R01302. No gene is listed for this step.
2) 4-Hydroxybenzoate + all-trans-Polyprenyl diphosphate => 4-Hydroxy-3-polyprenylbenzoate. all-trans-Polyprenyl diphosphate + 4-Hydroxybenzoate <=> 4-Hydroxy-3-polyprenylbenzoate + Diphosphate (R05000, EC 2.5.1.39). Catalysed by 4-hydroxybenzoate polyprenyltransferase: ubiA (NHG98_06195).
3) 4-Hydroxy-3-polyprenylbenzoate => 2-Polyprenylphenol. 2-Polyprenylphenol + CO2 <=> 4-Hydroxy-3-polyprenylbenzoate (R04985, EC 4.1.1.98). Catalysed by 4-hydroxy-3-polyprenylbenzoate decarboxylase: NHG98_01340; flavin prenyltransferase: NHG98_06155.
4) 2-Polyprenylphenol => 2-Polyprenyl-6-hydroxyphenol. Reaction R08768. No gene is listed for this step.
5) 2-Polyprenyl-6-hydroxyphenol => 2-Polyprenyl-6-methoxyphenol. 2-Polyprenyl-6-hydroxyphenol + S-Adenosyl-L-methionine <=> 2-Polyprenyl-6-methoxyphenol + S-Adenosyl-L-homocysteine (R08769, EC 2.1.1.222). Catalysed by 2-polyprenyl-6-hydroxyphenyl methylase / 3-demethylubiquinone-9 3-methyltransferase: ubiG (NHG98_03030).
6) 2-Polyprenyl-6-methoxyphenol => 2-Methoxy-6-all-trans-polyprenyl-1,4-benzoquinol. 2-Polyprenyl-6-methoxyphenol + Oxygen <=> 2-Methoxy-6-all-trans-polyprenyl-1,4-benzoquinol + H2O (R12658, EC 1.14.13.-). Catalysed by 2-octaprenyl-6-methoxyphenol hydroxylase: ubiH (NHG98_02700).
7) 2-Methoxy-6-all-trans-polyprenyl-1,4-benzoquinol => 5-Methoxy-2-methyl-3-(all-trans-polyprenyl)benzene-1,4-diol. S-Adenosyl-L-methionine + 2-Methoxy-6-all-trans-polyprenyl-1,4-benzoquinol <=> S-Adenosyl-L-homocysteine + 5-Methoxy-2-methyl-3-(all-trans-polyprenyl)benzene-1,4-diol (R09737, EC 2.1.1.201). Catalysed by demethylmenaquinone methyltransferase / 2-methoxy-6-polyprenyl-1,4-benzoquinol methylase: ubiE (NHG98_04325).
8) 5-Methoxy-2-methyl-3-(all-trans-polyprenyl)benzene-1,4-diol => 3-Demethylubiquinol. 5-Methoxy-2-methyl-3-(all-trans-polyprenyl)benzene-1,4-diol + Reduced acceptor + Oxygen <=> 3-Demethylubiquinol + Acceptor + H2O (R12067, EC 1.14.99.60). Catalysed by 3-demethoxyubiquinol 3-hydroxylase: NHG98_04795.
9) 3-Demethylubiquinol => Ubiquinol. S-Adenosyl-L-methionine + 3-Demethylubiquinol <=> S-Adenosyl-L-homocysteine + Ubiquinol (R12657, EC 2.1.1.64). Catalysed by 2-polyprenyl-6-hydroxyphenyl methylase / 3-demethylubiquinone-9 3-methyltransferase: ubiG.

[Further reactions]
* Demethylmenaquinol => Menaquinol. Demethylmenaquinol + S-Adenosyl-L-methionine <=> Menaquinol + S-Adenosyl-L-homocysteine (R09736, EC 2.1.1.163). Catalysed by demethylmenaquinone methyltransferase / 2-methoxy-6-polyprenyl-1,4-benzoquinol methylase: ubiE.
* Links 2-Polyprenyl-3-methyl-6-methoxy-1,4-benzoquinone and 2-Polyprenyl-3-methyl-5-hydroxy-6-methoxy-1,4-benzoquinone. 2-Polyprenyl-3-methyl-6-methoxy-1,4-benzoquinone + Reduced acceptor + Oxygen <=> 2-Polyprenyl-3-methyl-5-hydroxy-6-methoxy-1,4-benzoquinone + Acceptor + H2O (R08775, EC 1.14.13.-). Catalysed by 3-demethoxyubiquinol 3-hydroxylase: NHG98_04795.
* 2-Polyprenyl-6-methoxyphenol + Oxygen <=> 2-Polyprenyl-6-methoxy-1,4-benzoquinone + H2O (R08773, EC 1.14.13.-). Catalysed by 2-octaprenyl-6-methoxyphenol hydroxylase: ubiH.
* 2-Polyprenyl-6-methoxy-1,4-benzoquinone + S-Adenosyl-L-methionine <=> 2-Polyprenyl-3-methyl-6-methoxy-1,4-benzoquinone + S-Adenosyl-L-homocysteine (R08774). Catalysed by demethylmenaquinone methyltransferase / 2-methoxy-6-polyprenyl-1,4-benzoquinol methylase: ubiE.
